Arginine and proline metabolism in Deferribacter desulfuricans SSM1
Subsystem of EMBL GEMs Deferribacter desulfuricans SSM1, a genome-scale metabolic model of Deferribacter desulfuricans SSM1. It holds 34 reactions and 27 genes.
The model file names no subsystems; reactions are grouped by the subsystem or pathway that their identifiers have in BiGG, VMH, KEGG or MetaCyc, so a group may be only a fragment of its pathway.

- N2-Acetyl-L-ornithine + H2O -> Acetate + Ornithine in the cytosol. Acetylornithine deacetylase (EC 3.5.1.16), encoded by WP_013007491.1.
- Carbamoyl phosphate + Ornithine <-> L-Citrulline + H+ + Phosphate in the cytosol. Ornithine carbamoyltransferase (EC 2.1.3.3), encoded by WP_041223692.1.
- L-Aspartate + ATP + L-Citrulline -> AMP + N(omega)-(L-Arginino)succinate + H+ + Diphosphate in the cytosol. Argininosuccinate synthase (EC 6.3.4.5), encoded by WP_013008331.1.
- N(omega)-(L-Arginino)succinate <-> L-Arginine + Fumarate in the cytosol. Argininosuccinate lyase (EC 4.3.2.1), encoded by WP_013008803.1.
- L-Arginine + H+ -> Agmatine + CO2 in the cytosol. Arginine decarboxylase (EC 4.1.1.19), encoded by WP_041223911.1.
- Agmatine + H2O -> Putrescine + Urea in the cytosol. Agmatinase (EC 3.5.3.11), encoded by WP_013007686.1.
- 2-Oxoglutarate + Putrescine -> 4-Aminobutanal + L-Glutamate in the cytosol. Putrescine Transaminase (EC 2.6.1.82), no gene assigned.
- 4-Aminobutanal + H2O + NAD+ -> 4-Aminobutanoate + 2 H+ + NADH in the cytosol. Aminobutyraldehyde dehydrogenase (EC 1.2.1.3), encoded by WP_013008616.1.
- 4-Aminobutanoate + 2-Oxoglutarate -> L-Glutamate + Succinic semialdehyde in the cytosol. 4-aminobutyrate transaminase (EC 2.6.1.19), encoded by WP_013008333.1.
- Acetyl-CoA + L-Glutamate -> N-Acetyl-L-glutamate + CoA + H+ in the cytosol. N-acetylglutamate synthase (EC 2.3.1.1), encoded by WP_013007831.1 or WP_013008700.1.
- N-Acetyl-L-glutamate + ATP -> N-Acetyl-L-glutamyl 5-phosphate + ADP in the cytosol. Acetylglutamate kinase (EC 2.7.2.8), encoded by WP_013007017.1.
- N-Acetyl-L-glutamate 5-semialdehyde + NADP+ + Phosphate <-> N-Acetyl-L-glutamyl 5-phosphate + H+ + NADPH in the cytosol. N-acetyl-g-glutamyl-phosphate reductase (EC 1.2.1.38), encoded by WP_013006969.1.
- N2-Acetyl-L-ornithine + 2-Oxoglutarate <-> N-Acetyl-L-glutamate 5-semialdehyde + L-Glutamate in the cytosol. Acetylornithine transaminase (EC 2.6.1.11), encoded by WP_013008333.1.
- N-Acetyl-L-glutamate 5-semialdehyde + H2O -> Acetate + L-Glutamate 5-semialdehyde in the cytosol. N-acetylornithine deacetylase, encoded by WP_013007491.1.
- L-Glutamate 5-semialdehyde -> 1-Pyrroline-5-carboxylate + H+ + H2O in the cytosol. L-glutamate 5-semialdehyde dehydratase (spontaneous), spontaneous (no gene).
- 1-Pyrroline-5-carboxylate + 2 H2O + NAD+ -> L-Glutamate + H+ + NADH in the cytosol. 1-pyrroline-5-carboxylate dehydrogenase (EC 1.5.1.12), encoded by WP_013007784.1.
- ATP + L-Glutamate -> ADP + L-Glutamate 5-phosphate in the cytosol. Glutamate 5-kinase (EC 2.7.2.11), encoded by WP_013008090.1.
- L-Glutamate 5-phosphate + H+ + NADPH -> L-Glutamate 5-semialdehyde + NADP+ + Phosphate in the cytosol. Glutamate-5-semialdehyde dehydrogenase (EC 1.2.1.41), encoded by WP_013008089.1.
- L-Glutamate + 2-keto-4-methylthiobutyrate -> 2-Oxoglutarate + L-Methionine in the cytosol. 2-keto-4-methylthiobutyrate transamination (EC 2.6.1.5, 2.6.1.57), encoded by WP_013006892.1.
- 2-Oxoglutarate + Ornithine -> L-Glutamate + L-Glutamate 5-semialdehyde in the cytosol. Ornithine transaminase (EC 2.6.1.13), encoded by WP_013008333.1.
- 1-Pyrroline-5-carboxylate + 2 H+ + NADPH -> NADP+ + L-Proline in the cytosol. Pyrroline-5-carboxylate reductase (EC 1.5.1.2), encoded by WP_013007997.1.
- FAD + L-Proline -> 1-Pyrroline-5-carboxylate + FADH2 + H+ in the cytosol. Proline dehydrogenase (EC 1.5.99.8), encoded by WP_013007785.1.
- 1-Pyrroline-5-carboxylate + 2 H+ + NADH -> NAD+ + L-Proline in the cytosol. Pyrroline-5-carboxylate reductase(nadh) (EC 1.5.99.8), encoded by WP_013007997.1.
- H2O + NAD+ + Succinic semialdehyde -> 2 H+ + NADH + Succinate in the cytosol. Succinate-semialdehyde dehydrogenase (NAD) (EC 1.2.1.24), encoded by WP_013007379.1 or WP_013008616.1.
- H2O + NADP+ + Succinic semialdehyde -> 2 H+ + NADPH + Succinate in the cytosol. Succinate-semialdehyde dehydrogenase (NADP) (EC 1.2.1.79), encoded by WP_013008616.1.
- S-Adenosylmethioninamine + Putrescine -> 5-Methylthioadenosine + H+ + Spermidine in the cytosol. Spermidine synthase (EC 2.5.1.16), encoded by WP_013007687.1.
- 5-Methylthioadenosine + Phosphate -> Adenine + 5-Methylthio-5-deoxy-D-ribose 1-phosphate in the cytosol. 5  methylthioadenosine phosphorylase (EC 2.4.2.28), encoded by WP_013007216.1.
- 5-Methylthio-5-deoxy-D-ribose 1-phosphate <-> 5-Methylthio-5-deoxy-D-ribulose 1-phosphate in the cytosol. 5-methylthioribose-1-phosphate isomerase (EC 5.3.1.23), encoded by WP_013006821.1.
- 5-Methylthio-5-deoxy-D-ribulose 1-phosphate -> H2O + 2,3-diketo-5-methylthio-1-phosphopentane in the cytosol. 5-Methylthio-5-deoxy-D-ribulose 1-phosphate dehydratase (EC 4.2.1.109), no gene assigned.
- H2O + O2 + 2,3-diketo-5-methylthio-1-phosphopentane -> Formate + 2 H+ + Phosphate + 2-keto-4-methylthiobutyrate in the cytosol. 2,3-diketo-5-methylthio-1-phosphopentane degradation reaction, no gene assigned.
- Ornithine -> Ammonium + L-Proline in the cytosol. Ornithine cyclodeaminase (EC 4.3.1.12), encoded by WP_013008334.1.
- S-Adenosyl-L-methionine + H+ -> S-Adenosylmethioninamine + CO2 in the cytosol. Adenosylmethionine decarboxylase (EC 4.1.1.50), encoded by WP_013007688.1.
- H2O + L-Prolinylglycine -> Glycine + L-Proline in the cytosol. Aminopeptidase (pro-gly), encoded by WP_013008766.1.
- 2 ATP + L-Glutamine + H2O + Bicarbonate -> 2 ADP + Carbamoyl phosphate + L-Glutamate + 2 H+ + Phosphate in the cytosol. Carbamoyl-phosphate synthase (glutamine-hydrolysing) (EC 6.3.5.5), encoded by WP_013007932.1 or (WP_013007738.1 and WP_013007932.1).